Cofactor and Prosthetic Group Biosynthesis in Candidatus Francisella endociliophora
Subsystem of KBase model GCF_000764555.1, a genome-scale metabolic model of Candidatus Francisella endociliophora. It holds 4 reactions and 2 genes.
The model file names no subsystems; reactions are grouped by the subsystem or pathway that their identifiers have in BiGG, VMH, KEGG or MetaCyc, so a group may be only a fragment of its pathway.

1. 2C-methyl-D-erythritol 2,4 cyclodiphosphate dehydratase
   NADH + H+ + 2-C-methyl-D-erythritol2-4-cyclodiphosphate → H2O + NAD + 1-Hydroxy-2-methyl-2-butenyl 4-diphosphate  (cytosol)
   Genes: QI37_RS02130

2. thiazole phosphate synthesis
   ATP + L-Tyrosine + L-Cysteine + 1-deoxy-D-xylulose5-phosphate → H2O + CO2 + PPi + AMP + L-Alanine + 2 H+ + 4-Methyl-5--2-phosphoethyl-thiazole + 4-Hydroxy-benzylalcohol  (cytosol)
   Genes: QI37_RS02815

3. 4-amino-2-methyl-5-phosphomethylpyrimidine synthetase
   H2O + NAD + AIR → NADH + 2 Formate + 4 H+ + 4-Amino-5-phosphomethyl-2-methylpyrimidine  (cytosol)

4. S-adenosylmethione:2-demethylmenaquinone methyltransferase
   S-Adenosyl-L-methionine + 2-Demethylmenaquinone 8 → S-Adenosyl-homocysteine + H+ + Menaquinone 8  (cytosol)